# Cell cycle organisation > organelle division > plastid division > ARC5-recruitment factor (PDV)

Organism: Panicum hallii
Source: MapMan bin assignment (PLAZA 5.0)

Genes assigned to this bin (3):
- Pahal.1G116000
- Pahal.2G016400
- Pahal.5G527400

Identifier: 13.6.1.4
Parent bin: Cell cycle organisation > organelle division > plastid division
